EMBL GEMs Chitinophaga costaii A37T2: Methionine Metabolism
Organism: Chitinophaga costaii A37T2
19 reactions and 18 genes.
The model file names no subsystems; reactions are grouped by the subsystem or pathway that their identifiers have in BiGG, VMH, KEGG or MetaCyc, so a group may be only a fragment of its pathway.

reaction | equation | compartment | EC | gene rule | PMID
AHCi: Adenosylhomocysteinase | S-Adenosyl-L-homocysteine + H2O <-> Adenosine + L-Homocysteine | cytosol | 3.3.1.1 | WP_089708165.1 | -
CYSTS: Cystathionine beta synthase | L-Homocysteine + L-Serine -> L-Cystathionine + H2O | cytosol | 4.2.1.22 | WP_089713824.1 or WP_089715452.1 | -
CYSTGL: Cystathionine g lyase | L-Cystathionine + H2O -> 2-Oxobutanoate + L-Cysteine + Ammonium | cytosol | 4.4.1.1 | WP_089709509.1 | -
METB1: Metb1 | L-Cysteine + O Acetyl L homoserine -> Acetate + L-Cystathionine + H+ | cytosol | 2.5.1.48 | WP_089709378.1 | -
SHSL1: O-succinylhomoserine lyase (L-cysteine) | L-Cysteine + O-Succinyl-L-homoserine -> L-Cystathionine + H+ + Succinate | cytosol | 2.5.1.48 | WP_089709378.1 or (WP_089709509.1 and WP_089714365.1) | -
METS: Methionine synthase | 5-Methyltetrahydrofolate + L-Homocysteine -> H+ + L-Methionine + 5,6,7,8-Tetrahydrofolate | cytosol | 2.1.1.13 | WP_089708976.1 or WP_089711743.1 | -
METAT: Methionine adenosyltransferase | ATP + H2O + L-Methionine -> S-Adenosyl-L-methionine + Phosphate + Diphosphate | cytosol | 2.5.1.6 | WP_089714411.1 | -
METGL: Methionine g lyase | H2O + L-Methionine -> 2-Oxobutanoate + Ammonium + Methanethiol | cytosol | 4.4.1.11 | WP_089714365.1 | -
METOX1s: Methionine oxidation (spontaneous) | Hydrogen peroxide + L-Methionine -> H2O + L-Methionine Sulfoxide | cytosol | - | none (spontaneous) | -
METSOXR1: L-methionine-S-oxide reductase | L-Methionine Sulfoxide + Reduced thioredoxin -> H2O + L-Methionine + Oxidized thioredoxin | cytosol | 1.8.4.14 | WP_089712525.1 or WP_089713452.1 | -
METOX2s: Methionine oxidation 2 (spontaneous) | Hydrogen peroxide + L-Methionine -> H2O + L-methionine-R-sulfoxide | cytosol | - | none (spontaneous) | -
METSOXR2: L-methionine-R-sulfoxide reductase | L-methionine-R-sulfoxide + Reduced thioredoxin -> H2O + L-Methionine + Oxidized thioredoxin | cytosol | 1.8.4.14 | WP_089712855.1 or (WP_089708526.1 and WP_089709086.1) or (WP_089709086.1 and WP_089712557.1) or (WP_089709086.1 and WP_089714306.1) | -
METS_1: METS | 5-Methyltetrahydrofolate + L-Homocysteine -> L-Methionine + 5,6,7,8-Tetrahydrofolate | cytosol | 2.1.1.13 | WP_089708976.1 or WP_089711743.1 | -
AHCYSNS: S-adenosylhomocysteine nucleosidase | S-Adenosyl-L-homocysteine + H2O -> Adenine + S-Ribosyl-L-homocysteine | cytosol | 3.2.2.9 | WP_089714630.1 | -
HSERTA: Homoserine O trans acetylase | Acetyl-CoA + L-Homoserine <-> CoA + O Acetyl L homoserine | cytosol | 2.3.1.31 | WP_089714367.1 | -
AHSERL2: O acetylhomoserine  thiol  lyase | Hydrogen sulfide + O Acetyl L homoserine -> Acetate + H+ + L-Homocysteine | cytosol | 2.5.1.49 | WP_089709378.1 | -
HSST: Homoserine O-succinyltransferase | L-Homoserine + Succinyl-CoA -> CoA + O-Succinyl-L-homoserine | cytosol | 2.3.1.46 | - | -
SHSL2r: O-succinylhomoserine lyase (H2S) | Hydrogen sulfide + O-Succinyl-L-homoserine -> H+ + L-Homocysteine + Succinate | cytosol | 2.5.1.48 | WP_089709378.1 | -
SHSL4r: O succinylhomoserine lyase  elimination   reversible | H2O + O-Succinyl-L-homoserine -> 2-Oxobutanoate + H+ + Ammonium + Succinate | cytosol | 4.2.99.9 | WP_089709378.1 or WP_089709509.1 or (WP_089709509.1 and WP_089714365.1) | -

Genes: WP_089708165.1, WP_089714630.1, WP_089709378.1, WP_089709509.1, WP_089713824.1, WP_089715452.1, WP_089714367.1, WP_089714411.1, WP_089714365.1, WP_089708976.1, WP_089711743.1, WP_089712525.1, WP_089713452.1, WP_089712855.1, WP_089708526.1, WP_089709086.1, WP_089712557.1, WP_089714306.1